Pseudomonas_chlororaphis_subsp__chlororaphis_GP72_SEED_model (auz107/DS_Lab): Lipopolysaccharide biosynthesis
Organism: Pseudomonas chlororaphis
18 reactions and 15 genes.
The model file names no subsystems; reactions are grouped by the subsystem or pathway that their identifiers have in BiGG, VMH, KEGG or MetaCyc, so a group may be only a fragment of its pathway.

1. 3 Hydroxytetradecanoly acyl carrier protein UDP N acetyl, EC 2.3.1.129
   HMA + UDP-N-acetylglucosamine => ACP + UDP-3-O-(beta-hydroxymyristoyl)-N-acetylglucosamine  (cytosol_0)
   Genes: kb|g.24349.CDS.5052

2. UDP-3-O-acetylglucosamine deacetylase, EC 3.5.1.-
   H2O + UDP-3-O-(beta-hydroxymyristoyl)-N-acetylglucosamine <=> UDP-3-O-(beta-hydroxymyristoyl)-D-glucosamine + Acetate  (cytosol_0)
   Genes: kb|g.24349.CDS.3236

3. UDP-3-O-(3-hydroxymyristoyl)glucosamine acyltransferase, EC 2.3.1.-
   HMA + UDP-3-O-(beta-hydroxymyristoyl)-D-glucosamine => ACP + H+ + UDP-2,3-bis(3-hydroxytetradecanoyl)glucosamine  (cytosol_0)
   Genes: kb|g.24349.CDS.5689

4. UDP-2,3-bis(3-hydroxytetradecanoyl)-beta-D-glucosamine:2,3-bis-(3-, EC 2.4.1.182
   Lipid X + UDP-2,3-bis(3-hydroxytetradecanoyl)glucosamine <=> UDP + Lipid A disaccharide  (cytosol_0)
   Genes: kb|g.24349.CDS.5535

5. ATP:2,3,2',3'-tetrakis(3-hydroxytetradecanoyl)-D-glucosaminyl-beta-, EC 2.7.1.130
   ATP + Lipid A disaccharide <=> Lipid IV(A) + ADP  (cytosol_0)
   Genes: kb|g.24349.CDS.498

6. 3-deoxy-D-manno-octulosonic acid transferase, EC 2.-.-.-
   Lipid IV(A) + CMP-KDO <=> KDO-lipid IV(A) + CMP  (cytosol_0)
   Genes: kb|g.24349.CDS.4721

7. 3-deoxy-D-manno-octulosonic acid transferase, EC 2.-.-.-
   KDO-lipid IV(A) + CMP-KDO <=> kdo2-lipid iva + CMP  (cytosol_0)
   Genes: kb|g.24349.CDS.4721

8. Endotoxin Synthesis (lauroyl transferase), EC 2.3.1.-
   Dodecanoyl-ACP + kdo2-lipid iva => ACP + Lauroyl-KDO2-lipid IV(A)  (cytosol_0)
   Genes: kb|g.24349.CDS.3357 or kb|g.24349.CDS.4220

9. Endotoxin Synthesis (myristoyl transferase), EC 2.3.1.-
   Lauroyl-KDO2-lipid IV(A) + Myristoyl-ACP => kdo2-lipid a + ACP  (cytosol_0)
   Genes: unknown gene

10. UDP-2,3-bis(3-hydroxytetradecanoyl)glucosamine diphosphatase, EC 3.6.1.-
   H2O + UDP-2,3-bis(3-hydroxytetradecanoyl)glucosamine => UMP + Lipid X  (cytosol_0)
   Genes: kb|g.24349.CDS.501

11. 2-Dehydro-3-deoxy-D-octonate-8-phosphate, EC 2.5.1.55
   H2O + Phosphoenolpyruvate + D-Arabinose5-phosphate => H+ + Phosphate + 3-Deoxy-D-manno-octulosonate8-phosphate  (cytosol_0)
   Genes: kb|g.24349.CDS.5835

12. 3-Deoxy-D-manno-octulosonate-8-phosphate 8-phosphohydrolase, EC 3.1.3.45
   H2O + 3-Deoxy-D-manno-octulosonate8-phosphate => H+ + Phosphate + KDO  (cytosol_0)
   Genes: kb|g.24349.CDS.487

13. CTP:3-deoxy-D-manno-octulosonate cytidylyltransferase, EC 2.7.7.38
   KDO + CTP => PPi + CMP-KDO  (cytosol_0)
   Genes: kb|g.24349.CDS.434

14. sedoheptulose 7-phosphate isomerase, EC 5.-.-.-
   Sedoheptulose7-phosphate <=> D-Glycero-D-manno-heptose7-phosphate  (cytosol_0)
   Genes: kb|g.24349.CDS.3682

15. D-glycero-D-manno-heptose 7-phosphate kinase, EC 2.7.-.-
   ATP + D-Glycero-D-manno-heptose7-phosphate <=> D-Glycero-D-manno-heptose1-7-bisphosphate + ADP  (cytosol_0)
   Genes: kb|g.24349.CDS.4373

16. D-glycero-D-manno-heptose 1,7-bisphosphate phosphatase, EC 3.1.-.-
   H2O + D-Glycero-D-manno-heptose1-7-bisphosphate => H+ + Phosphate + D-Glycero-D-manno-heptose1-phosphate  (cytosol_0)
   Genes: kb|g.24349.CDS.3847

17. D-glycero-D-manno-hepose 1-phosphate adenyltransferase, EC 2.7.-.-
   ATP + D-Glycero-D-manno-heptose1-phosphate <=> ADP-D-glycero-D-manno-heptose + PPi  (cytosol_0)
   Genes: kb|g.24349.CDS.4373

18. ADP-D-glycero-D-manno-heptose 6-epimerase, EC 5.1.3.20
   ADP-D-glycero-D-manno-heptose => ADP-L-glycero-D-manno-heptose  (cytosol_0)
   Genes: unknown gene

Genes: kb|g.24349.CDS.5052, kb|g.24349.CDS.5835, kb|g.24349.CDS.487, kb|g.24349.CDS.4373, kb|g.24349.CDS.5535, kb|g.24349.CDS.3357, kb|g.24349.CDS.4220, kb|g.24349.CDS.3847, kb|g.24349.CDS.434, kb|g.24349.CDS.4721, kb|g.24349.CDS.3236, kb|g.24349.CDS.501, kb|g.24349.CDS.498, kb|g.24349.CDS.3682, kb|g.24349.CDS.5689